CTP biosynthesis via salvage pathway in Solobacterium moorei F0204

Class: Pyrimidine metabolism. Proteins placed by automatic annotation (unreviewed entries).

Sub-pathway: CTP from cytidine
Step 1 of 3: uridine/cytidine kinase (EC 2.7.1.48). Genes: udk (HMPREF9430_01665, E7MPU0)
  uridine + ATP = UMP + ADP + H(+) [RHEA:16825]
  cytidine + ATP = CMP + ADP + H(+) [RHEA:24674]
